Organism: Magnolia biondii
Source: MapMan bin assignment (PLAZA 5.0)

Genes assigned to this bin (2):
- MBI02_g22116_MAGBIO
- MBI04_g10461_MAGBIO

MapMan bin: Protein homeostasis > protein quality control > ER Quality Control (ERQC) machinery > BiP chaperone system > ERdj3B-BiP-SDF2 chaperone complex > chaperone component BiP
Identifier: 19.1.1.2.1.1
Parent bin: Protein homeostasis > protein quality control > ER Quality Control (ERQC) machinery > BiP chaperone system > ERdj3B-BiP-SDF2 chaperone complex
